Membrane Metabolism in Actinokineospora enzanensis DSM 44649
Subsystem of EMBL GEMs Actinokineospora enzanensis DSM 44649, a genome-scale metabolic model of Actinokineospora enzanensis DSM 44649. It holds 12 reactions and 7 genes.
The model file names no subsystems; reactions are grouped by the subsystem or pathway that their identifiers have in BiGG, VMH, KEGG or MetaCyc, so a group may be only a fragment of its pathway.

1. FASm220
   3 H+ + (S)-Methylmalonyl-CoA + 2 NADPH + Arachidic acid -> CO2 + CoA + H2O + 2 NADP+ + Methyl behenic acid  (cytosol)
   Genes: WP_018680512.1

2. FASm240
   3 H+ + (S)-Methylmalonyl-CoA + 2 NADPH + Methyl behenic acid -> CO2 + CoA + H2O + 2 NADP+ + Dimethyl lignoceric acid  (cytosol)
   Genes: WP_018680512.1

3. FASm260
   3 H+ + (S)-Methylmalonyl-CoA + 2 NADPH + Dimethyl lignoceric acid -> CO2 + CoA + H2O + 2 NADP+ + Tri-methyl hexacosanoate  (cytosol)
   Genes: WP_018680512.1

4. FASm280
   3 H+ + (S)-Methylmalonyl-CoA + 2 NADPH + Tri-methyl hexacosanoate -> CO2 + CoA + H2O + 2 NADP+ + Tetra-methyl octacosanoate  (cytosol)
   Genes: WP_018680512.1

5. PDIMAS
   2 H+ + 2 Tetra-methyl octacosanoate + Phthiocerol A -> 2 H2O + Phthiocerol dimycocerosate A (Mtb)  (cytosol)
   Genes: WP_018683299.1

6. ARACHTA
   Acyl carrier protein + Arachidyl coenzyme A <-> CoA + Eicosanoyl-ACP (n-C20:0)  (cytosol)

7. PREPTHS
   14 H+ + 2 Malonyl-CoA + 2 (S)-Methylmalonyl-CoA + 10 NADPH + Eicosanoyl-ACP (n-C20:0) -> 2 CO2 + 4 CoA + 5 H2O + 10 NADP+ + Phthiocerol precursor bound ACP  (cytosol)
   Genes: WP_018680203.1 and WP_018680512.1 and WP_018681523.1 and WP_063710773.1

8. PREPHACPH
   H2O + Phthiocerol precursor bound ACP -> Acyl carrier protein + H+ + Phthiocerol precursor  (cytosol)
   Genes: WP_018681309.1

9. PREPTTA
   Acyl carrier protein + Phthiocerol precursor bound coenzyme A <-> CoA + Phthiocerol precursor bound ACP  (cytosol)

10. FACOALPREPH
   ATP + CoA + Phthiocerol precursor -> AMP + Diphosphate + Phthiocerol precursor bound coenzyme A  (cytosol)
   Genes: WP_018685816.1

11. PHTHDLS
   H+ + Phthiocerol precursor -> CO2 + Phthiodolone  (cytosol)

12. PHTHS
   S-Adenosyl-L-methionine + NADPH + Phthiodolone -> S-Adenosyl-L-homocysteine + NADP+ + Phthiocerol A  (cytosol)

Genes: WP_018685816.1, WP_018680512.1, WP_018683299.1, WP_018681309.1, WP_018680203.1, WP_018681523.1, WP_063710773.1